Pathway: Inositol phosphate metabolism - Acetobacter oryzifermentans
KEGG pathway asv00562
Organism: Acetobacter oryzifermentans (Prokaryotes > Bacteria > Alphaproteobacteria > Acetobacter)
Projected from a reference pathway through KEGG orthologs, so not all of it need apply to this organism.
Only part of this genome's gene assignments is listed here.
Class: Metabolism > Carbohydrate metabolism

Reactions:
- 1D-myo-Inositol 3-phosphate => myo-Inositol. 1D-myo-Inositol 3-phosphate + H2O <=> myo-Inositol + Orthophosphate (R01187, EC 3.1.3.25). Catalysed by myo-inositol-1(or 4)-monophosphatase: WG31_06375, WG31_09490.
- 1-Phosphatidyl-D-myo-inositol => Inositol 1-phosphate. 1-Phosphatidyl-D-myo-inositol + H2O <=> Inositol 1-phosphate + 1,2-Diacyl-sn-glycerol (R03332, EC 3.1.4.3). Catalysed by phospholipase C: WG31_07965.
- Inositol 1-phosphate => myo-Inositol. Inositol 1-phosphate + H2O <=> myo-Inositol + Orthophosphate (R01185, EC 3.1.3.25). Catalysed by myo-inositol-1(or 4)-monophosphatase: WG31_06375, WG31_09490.
- Glycerone phosphate => D-Glyceraldehyde 3-phosphate. D-Glyceraldehyde 3-phosphate <=> Glycerone phosphate (R01015, EC 5.3.1.1). Catalysed by triosephosphate isomerase (TIM): WG31_06640.
- myo-Inositol 4-phosphate => myo-Inositol. myo-Inositol 4-phosphate + H2O <=> myo-Inositol + Orthophosphate (R01186, EC 3.1.3.25). Catalysed by myo-inositol-1(or 4)-monophosphatase: WG31_06375, WG31_09490.
- Phytic acid => Inositol 1,2,3,5,6-pentakisphosphate. Phytic acid + H2O <=> Inositol 1,2,3,5,6-pentakisphosphate + Orthophosphate (R03372, EC 3.1.3.26). Catalysed by 4-phytase / acid phosphatase: WG31_01590.
